Pathway: Propanoate metabolism - Rhodoferax lithotrophicus
KEGG pathway rlh00640
Organism: Rhodoferax lithotrophicus (Prokaryotes > Bacteria > Betaproteobacteria > Rhodoferax)
The steps and any description are KEGG's general ones. This genome's genes are matched to them by orthology.
Only part of this genome's gene assignments is listed here.
Class: Metabolism > Carbohydrate metabolism

## Reactions
Propanoyl-CoA <=> Propenoyl-CoA. Electron-transferring flavoprotein + Propanoyl-CoA <=> Reduced electron-transferring flavoprotein + Propenoyl-CoA (R04432, EC 1.3.8.1). Catalysed by butyryl-CoA dehydrogenase: MIZ03_4304.
Propanoyl-CoA => (S)-Methylmalonyl-CoA. ATP + Propanoyl-CoA + HCO3- <=> ADP + Orthophosphate + (S)-Methylmalonyl-CoA (R01859, EC 6.4.1.3). Catalysed by propionyl-CoA carboxylase beta subunit: MIZ03_1605.
(Z)-But-2-ene-1,2,3-tricarboxylate <=> (2S,3R)-3-Hydroxybutane-1,2,3-tricarboxylate. (2S,3R)-3-Hydroxybutane-1,2,3-tricarboxylate <=> (Z)-But-2-ene-1,2,3-tricarboxylate + H2O (R04425, EC 4.2.1.99). Catalysed by aconitate hydratase 2 / 2-methylisocitrate dehydratase: MIZ03_3472.
Propanoyl-CoA => 2-Oxobutanoate. 2 Oxidized ferredoxin + 2-Oxobutanoate + CoA <=> 2 Reduced ferredoxin + Propanoyl-CoA + CO2 + 2 H+ (R01199, EC 1.2.7.1). Catalysed by pyruvate ferredoxin oxidoreductase alpha subunit: MIZ03_1997.
Enzyme N6-(S-propyldihydrolipoyl)lysine => Enzyme N6-(dihydrolipoyl)lysine + Propanoyl-CoA. Propanoyl-CoA + Enzyme N6-(dihydrolipoyl)lysine <=> CoA + Enzyme N6-(S-propyldihydrolipoyl)lysine (R10998, EC 2.3.1.168). Catalysed by 2-oxoisovalerate dehydrogenase E2 component (dihydrolipoyl transacylase): MIZ03_3762.
Enzyme N6-(dihydrolipoyl)lysine => Enzyme N6-(lipoyl)lysine. Enzyme N6-(dihydrolipoyl)lysine + NAD+ <=> Enzyme N6-(lipoyl)lysine + NADH + H+ (R07618, EC 1.8.1.4). Catalysed by dihydrolipoyl dehydrogenase: MIZ03_2547.
Propenoyl-CoA => Propanoyl-CoA. Propanoyl-CoA + NADP+ <=> Propenoyl-CoA + NADPH + H+ (R00919, EC 1.3.1.-). Catalysed by acrylyl-CoA reductase (NADPH): MIZ03_2575.
Acetyl-CoA => Malonyl-CoA. ATP + Acetyl-CoA + HCO3- <=> ADP + Orthophosphate + Malonyl-CoA (R00742, EC 6.4.1.2). Catalysed by acetyl-CoA carboxylase, biotin carboxylase subunit: MIZ03_0990.
Succinate <=> Succinyl-CoA. ATP + Succinate + CoA <=> ADP + Orthophosphate + Succinyl-CoA (R00405, EC 6.2.1.5). Catalysed by succinyl-CoA synthetase alpha subunit: MIZ03_4505.
